CDP-diacylglycerol biosynthesis in Parazoarcus communis

Class: Phospholipid metabolism. Proteins placed by automatic annotation (unreviewed entries).

Sub-pathway: CDP-diacylglycerol from sn-glycerol 3-phosphate
Step 3 of 3: phosphatidate cytidylyltransferase (EC 2.7.7.41). Genes: CEW83_04760 (A0A2U8GLV4)
  a 1,2-diacyl-sn-glycero-3-phosphate + CTP + H(+) = a CDP-1,2-diacyl-sn-glycerol + diphosphate [RHEA:16229]
